Reactions with no subsystem in Streptococcus downii
Subsystem of 1968889.3 (emmamglass/ProbioticsAndWomensHealth), a genome-scale metabolic model of Streptococcus downii. It holds 81 reactions and 92 genes.
The model names genes by KEGG entries, such as roc:HF520_02550. These are probably homologs, not this organism's own genes.

- N-Acetylmuramoyl-Ala + H2O <-> N-Acetyl-D-muramoate + L-Alanine in the cytosol. N-Acetylmuramoyl-Ala amidohydrolase (EC 3.5.1.28), encoded by roc:HF520_02550 or aur:HMPREF9243_1865 or std:SPPN_09835 or ssuy:YB51_3435 or thl:TEH_17920 or aoe:Clos_2439 or stn:STND_1949 or cbut:ATN24_10650 or bcy:Bcer98_3449.
- 0.5 L-Alanine + 0.25 L-Arginine + 0.5 L-Asparagine + 0.5 L-Aspartate + 0.05 L-Cysteine + 0.25 L-Glutamine + 0.5 L-Glutamate + 0.5 Glycine + 0.05 L-Histidine + 0.5 L-Isoleucine + 0.5 L-Leucine + 0.5 L-Lysine + 0.25 L-Methionine + 0.5 L-Phenylalanine + 0.25 L-Proline + 0.5 L-Serine + 0.5 L-Threonine + 0.05 L-Tryptophan + 0.25 L-Tyrosine + 0.5 L-Valine + H2O + 20 ATP -> Protein biosynthesis + 20 ADP + 20 Phosphate in the cytosol. Protein biosynthesis, no gene assigned.
- 0.4 Protein biosynthesis + 0.15 RNA transcription + 0.05 DNA replication + 0.05 Lipid + 0.2 Cofactor Pool + 20 H2O + 20 ATP -> Biomass + 20 ADP + 20 Phosphate in the cytosol. Biomass Reaction, no gene assigned.
- Dihydrolipoamide + NAD <-> Lipoamide + NADH + H+ in the cytosol. Dihydrolipoamide Dehydrogenase (EC 1.8.1.4), encoded by sor:SOR_0990.
- Pyruvate + H+ + Lipoamide -> S-Acetyldihydrolipoamide + CO2 in the cytosol. PYRUVATEDECARB-RXN (EC 1.2.4.1), encoded by sor:SOR_0987 or sgo:SGO_1132.
- H+ + 3-Methyl-2-oxobutanoate + Lipoamide -> S-(2-Methylpropionyl)-dihydrolipoamide + CO2 in the cytosol. 3-Methyl-2-Oxobutanoate:Lipoamide Oxidoreductase(Decarboxylating And Acceptor-2-Methylpropanoylating) (EC 1.2.4.4), encoded by sfc:Spiaf_2502 or ara:Arad_3395.
- 2-Oxo-3-methylvalerate + H+ + Lipoamide <-> S-(2-Methylbutanoyl)-dihydrolipoamide + CO2 in the cytosol. 2-oxoisovalerate dehydrogenase, putative / 3-methyl-2-oxobutanoate dehydrogenase, putative / branched-chain alpha-keto acid dehydrogenase E1 alpha subunit, putative (EC 1.2.4.4), encoded by sfc:Spiaf_2502 or ara:Arad_3395.
- Purine + Ribose 1-phosphate -> Nebularine + Phosphate in the cytosol. Purine-Nucleoside:Phosphate Ribosyltransferase (EC 2.4.2.1), encoded by sor:SOR_1186 or sor:SOR_1184 or ssa:SSA_2046.
- 2 GTP <-> cdiGMP + 2 PPi + 2 H+ in the cytosol. Pled (EC 2.7.7.65), encoded by samy:DB32_004695 or afl:Aflv_1936 or pek:FFJ24_001360 or sphn:BV902_20090 or csq:CSCA_1240 or cale:FDN13_13375 or nam:NAMH_1049 or mev:Metev_1159 or gba:J421_2715 or asoc:CB4_03438.
- CTP + tRNA with a 3' cytidine <-> tRNA with a 3' CC + PPi + H+ in the cytosol. CTP:tRNA cytidylyltransferase (EC 2.7.7.72), encoded by stv:V470_02845 or bbev:BBEV_1179 or cni:Calni_0967.
- tRNA with a 3' CC + ATP <-> tRNA with a 3' CCA end + PPi + H+ in the cytosol. ATP:tRNA adenylyltransferase (EC 2.7.7.72), encoded by stv:V470_02845 or bbev:BBEV_1179 or cni:Calni_0967.
- H2O + Melibiose <-> Galactose + ALPHA-D-GLUCOSE in the cytosol. Melibiose Galactohydrolase (Glc-A), encoded by sor:SOR_0433.
- D-Glucose + Galactose -> LACT + H2O in the cytosol. B-Galactosidase (EC 3.2.1.108, 3.2.1.23), encoded by sor:SOR_0699 or smb:smi_1534 or sgw:D7D53_05820 or alus:STSP2_02529.
- (2Z,6Z,10Z,14Z,18Z,22Z,26Z,30Z,34E,38E)-3,7,11,15,19,23,27,31,35,39,43-undecamethyltetratetraconta-2,6,10,14,18,22,26,30,34,38,42-undecaen-1-yl phosphate + UDP-glucose <-> alpha-D-Glucopyranosyl-diphospho-ditrans,octacis-undecaprenol + UMP in the cytosol. UDP-glucose:ditrans,octacis-undecaprenyl-phosphate glucose phosphotransferase (EC 2.7.8.31), encoded by pbor:BSF38_00473 or xtw:AB672_04655.
- tRNA uridine + C15812 + ATP <-> tRNA containing s2U + C15811 + PPi + AMP in the cytosol. [enzyme]-S-sulfanylcysteine:tRNA-uridine sulfurtransferase(ATP-hydrolysing) (EC 2.8.1.4), encoded by std:SPPN_01290.
- Base Q + tRNA guanine <-> tRNA queuine + Guanine in the cytosol. tRNA-guanine:queuine tRNA-ribosyltransferase (EC 2.4.2.29), encoded by psf:PSE_3210 or spv:SPH_2213.
- ATP + N-Acetyl-beta-D-glucosamine <-> 2-acetamido-2-deoxy-1-O-phosphonato-alpha-D-glucopyranose + ADP + H+ in the cytosol. ATP:N-acetyl-D-glucosamine 1-phosphotransferase (EC 2.7.1.162), encoded by sgn:SGRA_0649 or cgrn:4412665_01849.
- H2O + Adenosine 3-5-bisphosphate -> Phosphate + AMP in the cytosol. 3'(2'),5'-BISPHOSPHATE-NUCLEOTIDASE-RXN (EC 3.1.3.7), encoded by sor:SOR_1280 or dat:HRM2_10850 or salq:SYNTR_0622.
- NADP + 6-O-phosphonato-alpha-D-glucopyranose <-> NADPH + H+ + 6-phospho-D-glucono-1-5-lactone in the cytosol. Glucose 6-Phosphate Dehydrogenase (G6P-A) (EC 1.1.1.49), encoded by sor:SOR_0913.
- H2S2O3 + O-Acetyl-L-serine + trdrd <-> Sulfite + Acetate + H+ + L-Cysteine + trdox in the cytosol. O3-Acetyl-L-serine acetate-lyase (adding hydrogen sulfide) (EC 2.5.1.47, 2.5.1.49), encoded by sor:SOR_1953 or strn:SNAG_0874 or aqt:FN924_14105.
- 3 H2O + NADP + H2S <-> NADPH + 5 H+ + Sulfite in the cytosol. Hydrogen Sulfide Nadp Oxidoreductase, encoded by ble:BleG1_0799.
- L-Cysteine + O-Succinyl-L-homoserine -> Cystathionine + Succinate + H+ in the cytosol. O-Succinylhomoserine (Thiol)-Lyase (EC 2.5.1.48), encoded by stv:V470_03010.
- O2 + 2-Oxoglutarate + L-Methionine <-> CO2 + Succinate + L-Methionine S-oxide in the cytosol. rxn45777_c, no gene assigned.
- 2-Hydroxyethyl-ThPP + Pyruvate <-> TPP + (2S)-2-hydroxy-2-methyl-3-oxobutanoate in the cytosol. (S)-2-Acetolactate pyruvate-lyase (carboxylating) (EC 2.2.1.6), encoded by strn:SNAG_1626 or sor:SOR_1679.
- 2-Oxobutyrate + 2-Hydroxyethyl-ThPP <-> TPP + 2-Aceto-2-hydroxybutanoate in the cytosol. (S)-2-Aceto-2-hydroxybutanoate pyruvate-lyase (carboxylating) (EC 2.2.1.6), encoded by strn:SNAG_1626 or sor:SOR_1679.
- Pyruvate + 2-Hydroxyethyl-ThPP <-> TPP + ALCTT in the cytosol. 2-Acetolactate pyruvate-lyase (carboxylating) (EC 2.2.1.6), encoded by strn:SNAG_1626 or sor:SOR_1679.
- Adenylylselenate + ATP <-> 3'-Phosphoadenylylselenate + ADP + H+ in the cytosol. ATP:adenylylsulfate 3'-phosphotransferase (EC 2.7.1.25), encoded by bob:GN304_01215 or rpe:RPE_1761 or rpd:RPD_1153 or cfm:BJL90_12025 or bvl:BF3285c1_0489 or fer:FNB15_04195 or gur:Gura_3828.
- NADH + 2 H+ + Riboflavin <-> Reduced riboflavin + NAD in the cytosol. Reduced-Riboflavin:Nad+ Oxidoreductase (EC 1.5.1.30, 1.5.1.41), encoded by lga:LGAS_1750 or ldb:Ldb2060 or lpw:LpgJCM5343_16820.
- NADH + FAD + H+ <-> FADH2 + NAD in the cytosol. Fadh2:Nad+ Oxidoreductase (EC 1.5.1.37), encoded by lga:LGAS_1750 or ldb:Ldb2060 or lpw:LpgJCM5343_16820.
- dTDPglucose <-> dTDP-galactose in the cytosol. dTDPglucose 4-epimerase (EC 5.1.3.2), encoded by dat:HRM2_29780 or sor:SOR_0606 or snt:SPT_1748.
- cellobiose 6-phoshate + H2O <-> beta-D-Glucose + beta-D-Glucose 6-phosphate in the cytosol. 6-Phospho-Beta-D-Glucosyl-(1->4)-D-Glucose 6-Phosphoglucohydrolase (EC 3.2.1.86), encoded by soi:I872_07245 or stv:V470_08735.
- H2O + 1,3-Bisphospho-D-glycerate -> Phosphate + H+ + 3-Phosphoglycerate in the cytosol. Acylphosphatase (EC 3.6.1.7), encoded by strn:SNAG_0321.
- NADH + H+ + Oxidized glutathione <-> NAD + 2 GSH in the cytosol. glutathione-disulfide reductase (EC 1.8.1.7), encoded by llm:llmg_2331 or strn:SNAG_0831.
- N-Acyl-L-homoserine lactone + H2O <-> N-Acyl-L-homoserine + H+ in the cytosol. N-acyl-L-homoserine-lactone lactonohydrolase (EC 3.1.1.81), encoded by slp:Slip_0667.
- Cyanoglycoside + H2O <-> Cyanohydrin + D-Glucose in the cytosol. Cyanoglycoside glucohydrolase (EC 3.2.1.21), encoded by now:GBF35_11770 or noa:BKM31_32915.
- ATP + D-Fructose <-> ADP + H+ + D-fructose-6-phosphate in the cytosol. Fructokinase (EC 2.7.1.1, 2.7.1.4), encoded by stv:V470_07495.
- 5beta-Cholestane-3alpha,7alpha,26-triol + NAD <-> 3alpha,7alpha-Dihydroxy-5beta-cholestan-26-al + NADH + H+ in the cytosol. rxn03282 (EC 1.1.1.1), encoded by sgo:SGO_1774.
- Cobalt-precorrin 6B + 2 S-Adenosyl-L-methionine <-> Cobalt-precorrin 8 + CO2 + 2 S-Adenosyl-homocysteine + H+ in the cytosol. precorrin-6Y C5,15-methyltransferase (decarboxylating) (EC 2.1.1.132), encoded by metb:AW729_06750 or mif:Metin_0155.
- Monocarboxylic acid amide + H2O <-> Carboxylic acid + NH3 in the cytosol. Monocarboxylic acid amide amidohydrolase (EC 3.5.1.4), encoded by lagg:B0E33_10030 or fbt:D770_25305 or vei:Veis_0353.
- Aldoxime <-> R-CN + H2O in the cytosol. Acetaldehyde oxime hydro-lyase (EC 4.99.1.5), encoded by noh:G5V57_16060.
- 2-Dehydro-D-galactonate + NADP <-> 2,5-diketo-D-gluconate + NADPH + H+ in the cytosol. 2-dehydro-L-idonate:NADP+ 5-oxidoreductase (EC 1.1.1.274), encoded by strc:AA958_28790.
- 1,2-Diacyl-3-O-(alpha-D-glucopyranosyl)-sn-glycerol + UDP-glucose <-> Glcalpha1->2Glcalpha1->3acyl2Gro + UDP in the cytosol. Udp-Glucose:1,2-Diacyl-3-O-(Alpha-D-Glucopyranosyl)-Sn-Glycerol (1->2) Glucosyltransferase (EC 2.4.1.208), encoded by efu:HMPREF0351_10963.
- NAD + 4-(Phosphonooxy)-threonine -> NADH + CO2 + 3-Amino-2-oxopropyl phosphate in the cytosol. 4-(phosphonooxy)threonine:NAD oxidoreductase (EC 1.1.1.262), encoded by rhj:HZY79_12550.
- UDP-L-arabinofuranose <-> UDP-L-arabinose in the cytosol. Os03g0599800 protein (EC 5.4.99.30), encoded by ssob:DK181_05665.
- Starch <-> Dextrin in the cytosol. Alpha-Amylase, Amy3, Putative / 1,4-Alpha-D-Glucan Glucanohydrolase, Putative (EC 3.2.1.1), encoded by stv:V470_03400.
- H2O + ATP + Selenomethionine <-> Se-Adenosylselenomethionine + Phosphate + PPi + H+ in the cytosol. Atp:L-Selenomethione S-Adenosyltransferase (EC 2.5.1.6), encoded by sgw:D7D53_02335.
- 3 H2O + 3 NADPH + Selenide <-> 3 NADP + 10 H+ + Selenite in the cytosol. Hydrogen selenide:NADP+ oxidoreductase (EC 1.8.1.2), no gene assigned.
- CDP-1,2-ditetradecanoylglycerol + H2O <-> 1,2-ditetradecanoyl-sn-glycerol 3-phosphate + CMP + H+ in the cytosol. CDP-Diacylglycerol pyrophostatase (n-C14:0) (EC 3.6.1.26), no gene assigned.
- 1-tetradecanoyl-sn-glycerol 3-phosphate + H+ + Myristoyl-ACP <-> 1,2-ditetradecanoyl-sn-glycerol 3-phosphate + ACP in the cytosol. 1-tetradecanoyl-sn-glycerol 3-phosphate O-acyltransferase (n-C14:0) (EC 2.3.1.51), no gene assigned.
- Glycerol-3-phosphate + Myristoyl-ACP <-> ACP + 1-tetradecanoyl-sn-glycerol 3-phosphate in the cytosol. glycerol-3-phosphate acyltransferase (C14:0) (EC 2.3.1.15), no gene assigned.
- ATP + 1,2-Diacyl-sn-glycerol ditetradecanoyl <-> ADP + 1,2-ditetradecanoyl-sn-glycerol 3-phosphate in the cytosol. diacylglycerol kinase (n-C14:0) (EC 2.7.1.107), no gene assigned.
- 1,2-Diacyl-sn-glycerol dihexadecanoyl + ATP <-> ADP + 1,2-dihexadecanoyl-sn-glycerol 3-phosphate in the cytosol. diacylglycerol kinase (n-C16:0) (EC 2.7.1.107), no gene assigned.
- 1,2-dihexadecanoyl-sn-glycerol 3-phosphate + H2O <-> Palmitate + 2-hexadecanoyl-sn-glycerol 3-phosphate + H+ in the cytosol. Phospholipase A1 (phosphatidate, n-C16:0) (periplasm) (EC 3.1.1.32), no gene assigned.
- H2O + 2-hexadecanoyl-sn-glycerol 3-phosphate <-> 2 H+ + Glycerol-3-phosphate + Palmitate in the cytosol. Lysophospholipase L2 (2-acylglycerophosphotidate, n-C16:0) (EC 3.1.1.5), no gene assigned.
- H2O + 1-octadecanoyl-sn-glycerol 3-phosphate <-> H+ + Glycerol-3-phosphate + ocdca in the cytosol. Lysophospholipase L1 (2-acylglycerophosphotidate, n-C18:0) (periplasm) (EC 3.1.1.5), no gene assigned.
- CDP-1,2-dihexadecanoylglycerol + Glycerol-3-phosphate <-> CMP + Phosphatidylglycerophosphate dihexadecanoyl in the cytosol. Phosphatidylglycerol synthase (n-C16:0) (EC 2.7.8.5), no gene assigned.
- 0.005 Phosphatidylglycerophosphate ditetradecanoyl + 0.005 Phosphatidylglycerophosphate dihexadecanoyl + 0.005 Diglucosyl-1,2 dipalmitoylglycerol + 0.005 Diglucosyl-1,2 dimyristoylglycerol + 0.005 Monoglucosyl-1,2 dipalmitoylglycerol + 0.005 Monoglucosyl-1,2 dimyristoylglycerol + 0.005 Phosphatidylglycerol dioctadecanoyl -> Lipid in the cytosol. Lipid composition, no gene assigned.
- Glycerol-3-phosphate + CDP-1,2-ditetradecanoylglycerol <-> CMP + Phosphatidylglycerophosphate ditetradecanoyl in the cytosol. Phosphatidylglycerol synthase (n-C14:0) (EC 2.7.8.5), no gene assigned.
- H2O + 1,2-dioctadecanoyl-sn-glycerol 3-phosphate <-> ocdca + 1-octadecanoyl-sn-glycerol 3-phosphate + 2 H+ in the cytosol. Phospholipase A2 (phosphatidate, n-C18:0) (periplasm) (EC 3.1.1.4), no gene assigned.
- CTP + 1,2-dihexadecanoyl-sn-glycerol 3-phosphate <-> PPi + H+ + CDP-1,2-dihexadecanoylglycerol in the cytosol. CDP-diacylglycerol synthetase (n-C16:0) (EC 2.7.7.41), no gene assigned.
- dATP + 0.5 dCTP + TTP + 0.5 dGTP + 4 ATP + H2O -> DNA replication + 4 ADP + 4 Phosphate + PPi in the cytosol. DNA replication, no gene assigned.
- UDP-glucose + 1,2-Diacyl-sn-glycerol dihexadecanoyl <-> UDP + Monoglucosyl-1,2 dipalmitoylglycerol in the cytosol. palmitoyl-UDP-glucosyltransferase (monoglucosyl), no gene assigned.
- UDP-glucose + Monoglucosyl-1,2 dipalmitoylglycerol <-> UDP + Diglucosyl-1,2 dipalmitoylglycerol in the cytosol. palmitoyl-UDP-glucosyltransferase (diglucosyl), no gene assigned.
- H2O + ATP + CO2 + AIR -> ADP + Phosphate + 2 H+ + 5'-Phosphoribosyl-4-carboxy-5-aminoimidazole in the cytosol. phosphoribosylaminoimidazole carboxylase (ATP-dependent), no gene assigned.
- 0.005 Mn2+ + 0.005 Mg + 0.005 Ca2+ + 0.005 K+ + 0.005 BIOT + 0.005 PAN + 0.005 Pyridoxol + 0.005 Folate + 0.005 Nicotinamide + 0.005 ABEE + 0.005 Riboflavin + 0.005 Thiamin + 0.005 Co2+ + 0.005 Na+ + 0.005 Fe2+ + 0.005 Cl- + 0.005 Acetyl-CoA + 0.0005 CoA + 0.0005 FAD + 0.005 NAD + 0.005 NADH + 0.005 NADP + 0.005 NADPH + 0.005 ATP + 0.005 ADP + 0.5 Phosphate + 0.005 PPi + 0.005 GTP + 0.005 GDP -> Cofactor Pool in the cytosol. Cofactor Pool, no gene assigned.
- 1,2-Diacyl-sn-glycerol ditetradecanoyl + UDP-glucose <-> UDP + Monoglucosyl-1,2 dimyristoylglycerol in the cytosol. myristoyl-UDP-glucosyltransferase (monoglucosyl), no gene assigned.
- UDP-glucose + Monoglucosyl-1,2 dimyristoylglycerol <-> UDP + Diglucosyl-1,2 dimyristoylglycerol in the cytosol. myristoyl-UDP-glucosyltransferase (diglucosyl), no gene assigned.
- 0.5 CTP + 0.5 UTP + 2 ATP + 0.5 GTP + H2O -> RNA transcription + 2 ADP + 2 Phosphate + PPi in the cytosol. RNA transcription, no gene assigned.
- 7 NADH + PPi + AMP + 8 Acetyl-CoA + 8 H+ + 7 FADH2 -> 7 H2O + ATP + 7 NAD + 8 CoA + 7 FAD + Palmitate in the cytosol. Fatty acid oxidation (n-C16:0), no gene assigned.
- 3 O2 + 6 H+ + ProtoporphyrinogenIX <-> 6 H2O + Protoporphyrin in the cytosol. Protoporphyrinogen oxidase (EC 1.3.3.4), no gene assigned.
- ProtoporphyrinogenIX <-> 6 H+ + Protoporphyrin in the cytosol. protoporphyrinogen oxidase anaerobic, no gene assigned.
- H2O [extracellular] + ATP [cytosol] + 2 K+ [extracellular] + 3 Na+ [extracellular] <-> ADP [cytosol] + Phosphate [cytosol] + H+ [cytosol] + 2 K+ [cytosol] + 3 Na+ [cytosol]. Sodium Pump (EC 3.6.3.9, 7.2.2.l), no gene assigned.
- 5 NADH + PPi + AMP + 6 Acetyl-CoA + 6 H+ + 5 FADH2 -> 5 H2O + ATP + 5 NAD + 6 CoA + 5 FAD + ddca in the cytosol. Fatty acid oxidation (Dodecanoate, Lauric Acid, C12:0), no gene assigned.
- 3 Reduced-flavodoxins + 4 O2 + 2 L-Arginine + 4 H+ <-> 2 NO + 3 Oxidized-flavodoxins + 4 H2O + 2 Citrulline in the cytosol. rxn40643_c (EC 1.14.14.47), no gene assigned.
- 40 H2O + 40 ATP + N2 + 12 Reduced-ferredoxins <-> 40 ADP + 40 Phosphate + 2 NH3 + 26 H+ + 3 H2 + 12 Oxidized-ferredoxins in the cytosol. rxn41598_c (EC 1.18.6.2), no gene assigned.
- Neurosporene + H2 -> zeta-Carotene in the cytosol. Zeta Carotene Hydrogen Donor Oxygen Oxidoreductase, encoded by lbw:C3V36_08275.
- Carboxybiotin-carboxyl-carrier protein + Acetyl-CoA <-> Holo-[carboxylase] + Malonyl-CoA in the cytosol. Acetyl-Coa Carboxylase (Biotin-Dependent) (EC 6.4.1.2), encoded by sor:SOR_1597 or stv:V470_07825.
- 16 NADPH + Acetyl-CoA + 23 H+ + 8 Malonyl-CoA -> 7 H2O + 16 NADP + 9 CoA + 8 CO2 + ocdca in the cytosol. B-Ketoacyl Synthetase (Octadecanoate), no gene assigned.
- ATP + H2CO3 + Holo-[carboxylase] <-> ADP + Phosphate + H+ + Carboxybiotin-carboxyl-carrier protein in the cytosol. biotin carboxylase (EC 6.3.4.14), encoded by stv:V470_07830.
- cardiolipin tetraoctadecanoyl + H2O <-> 1,2-dioctadecanoyl-sn-glycerol 3-phosphate + Phosphatidylglycerol dioctadecanoyl in the cytosol. cardiolipin hydrolase (periplasm, n-C18:0), no gene assigned.
- 2 Phosphatidylglycerol dioctadecanoyl <-> Glycerol + cardiolipin tetraoctadecanoyl in the cytosol. cardiolipin synthase (periplasmic, n-C18:0), no gene assigned.